Path2Models BMID000000141823: D-Arginine and D-ornithine metabolism
Organism: Uncinocarpus reesii (strain UAMH 1704)
3 reactions and 1 gene.
The model assigns no subsystems; reactions are grouped by the KEGG pathway of their KEGG reaction, so a group may be only a fragment of its pathway. Arrows are two-way because the pipeline did not curate directions.

1. D-Ornithine:oxygen oxidoreductase (deaminating), EC 1.4.3.3
   NH4(+) + 5-amino-2-oxopentanoic acid zwitterion + hydrogen peroxide ⇌ D-ornithinium(1+) + H2O + dioxygen  (intracellular)
   Genes: UREG_05175

2. D-Arginine:oxygen oxidoreductase (deaminating), EC 1.4.3.3
   D-argininium(1+) + H2O + dioxygen ⇌ 5-guanidino-2-oxopentanoate + NH4(+) + hydrogen peroxide  (intracellular)
   Genes: UREG_05175

3. D-Ornithine:2-oxoglutarate aminotransferase, EC 2.6.1.21
   D-ornithinium(1+) + a 2-oxocarboxylate ⇌ 5-amino-2-oxopentanoic acid zwitterion + a D-amino acid  (intracellular)
   Genes: UREG_05175